Pathway: Starch and sucrose metabolism - Rhizobium acidisoli
KEGG pathway rad00500
Organism: Rhizobium acidisoli (Prokaryotes > Bacteria > Alphaproteobacteria > Rhizobium)
Genes are placed on KEGG's reference pathway by orthology. The organism may not use every step.
Class: Metabolism > Carbohydrate metabolism

Trehalose biosynthesis, D-glucose-1P => trehalose (module M00565, complete in this genome):
(1) D-Glucose 1-phosphate => ADP-glucose. ATP + D-Glucose 1-phosphate <=> Diphosphate + ADP-glucose (R00948, EC 2.7.7.27). Catalysed by glucose-1-phosphate adenylyltransferase: glgC (CO657_17230).
(2) ADP-glucose => Amylose. ADP-glucose + Amylose <=> ADP + Amylose (R02421, EC 2.4.1.21). Catalysed by starch synthase: glgA (CO657_17235).
(3) Amylose <=> Starch (R02110, EC 2.4.1.18). Catalysed by 1,4-alpha-glucan branching enzyme: glgB (CO657_17225), glgB (CO657_26750).
(4) Starch => Maltodextrin. Starch + n H2O <=> (n+1) Maltodextrin (R11261, EC 3.2.1.68). Catalysed by isoamylase: glgX (CO657_30050).
(5) Maltodextrin <=> 1-alpha-D-[(1->4)-alpha-D-Glucosyl](n-1)-alpha-D-glucopyranoside (R01824, EC 5.4.99.15). Catalysed by (1->4)-alpha-D-glucan 1-alpha-D-glucosylmutase: treY (CO657_31970).
(6) 1-alpha-D-[(1->4)-alpha-D-Glucosyl](n-1)-alpha-D-glucopyranoside => alpha,alpha-Trehalose. 1-alpha-D-[(1->4)-alpha-D-Glucosyl](n-1)-alpha-D-glucopyranoside + H2O <=> alpha,alpha-Trehalose + Maltodextrin (R11256, EC 3.2.1.141). Catalysed by maltooligosyltrehalose trehalohydrolase: treZ (CO657_26680).

Glycogen degradation, glycogen => glucose-6P (module M00855, complete in this genome):
(1) Starch => D-Glucose 1-phosphate. Starch + Orthophosphate <=> Amylose + D-Glucose 1-phosphate (R02111, EC 2.4.1.1). Catalysed by glycogen phosphorylase: CO657_17220; 4-alpha-glucanotransferase: malQ (CO657_26675); glycogen debranching enzyme: glgX (CO657_17245).
(2) D-Glucose 1-phosphate <=> D-Glucose 6-phosphate (R08639, EC 5.4.2.2). Catalysed by phosphoglucomutase: CO657_17240.

Further reactions:
  D-Glucose 1-phosphate => UDP-glucose. UTP + D-Glucose 1-phosphate <=> Diphosphate + UDP-glucose (R00289, EC 2.7.7.9). Catalysed by UTP--glucose-1-phosphate uridylyltransferase: galU (CO657_17045).
  D-Glucose 1-phosphate => CDP-glucose. CTP + D-Glucose 1-phosphate <=> Diphosphate + CDP-glucose (R00956, EC 2.7.7.33). Catalysed by glucose-1-phosphate cytidylyltransferase: rfbF (CO657_21605).
  D-Glucose => D-Glucose 6-phosphate. ATP + D-Glucose <=> ADP + D-Glucose 6-phosphate (R00299, EC 2.7.1.2). Catalysed by glucokinase: CO657_21290; glucokinase: CO657_26170.
  D-Glucose 6-phosphate <=> D-Fructose 6-phosphate (R00771, EC 5.3.1.9). Catalysed by glucose-6-phosphate isomerase: CO657_00700; glucose-6-phosphate isomerase, archaeal: CO657_19650.
  UDP-glucose + D-Glucose 6-phosphate => alpha,alpha'-Trehalose 6-phosphate. UDP-glucose + alpha-D-Glucose 6-phosphate <=> UDP + alpha,alpha'-Trehalose 6-phosphate (R02737, EC 2.4.1.15). Catalysed by trehalose 6-phosphate synthase: otsA (CO657_00695).
  alpha,alpha'-Trehalose 6-phosphate => alpha,alpha-Trehalose. alpha,alpha'-Trehalose 6-phosphate + H2O <=> alpha,alpha-Trehalose + Orthophosphate (R02778, EC 3.1.3.12). Catalysed by trehalose 6-phosphate phosphatase: otsB (CO657_34775).
  alpha-Maltose 1-phosphate => Amylose. alpha-Maltose 1-phosphate + Amylose(n) <=> Orthophosphate + Amylose(n+2) (R09994, EC 2.4.99.16). Catalysed by starch synthase (maltosyl-transferring): CO657_26760.
  Cellobiose => D-Glucose. Cellobiose + H2O <=> 2 D-Glucose (R00306, EC 3.2.1.21). Catalysed by beta-glucosidase: CO657_23935, CO657_28070; beta-glucosidase: CO657_17500.
  Cellulose => Cellodextrin. Cellulose + H2O <=> Cellulose + Cellodextrin (R11307, EC 3.2.1.4). Catalysed by endoglucanase: CO657_20620, CO657_21565.
  Cellodextrin => Cellobiose + D-Glucose. Cellodextrin + (n-2) H2O <=> (n-2) D-Glucose + Cellobiose (R02887, EC 3.2.1.21). Catalysed by beta-glucosidase: CO657_23935, CO657_28070; beta-glucosidase: CO657_17500.
  Cellodextrin <=> Cellobiose (R11308, EC 3.2.1.4). Catalysed by endoglucanase: CO657_20620, CO657_21565.
  Starch <=> Dextrin + Maltose (R02112, EC 3.2.1.1). Catalysed by maltose alpha-D-glucosyltransferase / alpha-amylase: CO657_09580, treS (CO657_26755).
  Maltose => D-Glucose. Maltose + H2O <=> 2 D-Glucose (R00028, EC 3.2.1.20). Catalysed by alpha-glucosidase: CO657_01870, CO657_14495.
  Maltose <=> alpha,alpha-Trehalose (R01557, EC 5.4.99.16). Catalysed by maltose alpha-D-glucosyltransferase / alpha-amylase: CO657_09580, treS.
  Maltose => D-Glucose + Amylose. Amylose + n D-Glucose <=> n Maltose (R05196, EC 2.4.1.25). Catalysed by 4-alpha-glucanotransferase: malQ.
  Maltodextrin => Maltose. Maltodextrin + H2O <=> Maltose (R11262, EC 3.2.1.1). Catalysed by maltose alpha-D-glucosyltransferase / alpha-amylase: CO657_09580, treS.
  Sucrose => D-Glucose + D-Fructose. Sucrose + H2O <=> D-Fructose + D-Glucose (R00801, EC 3.2.1.20, 3.2.1.26). Catalysed by alpha-glucosidase: CO657_01870, CO657_14495; beta-fructofuranosidase: CO657_28420.
  D-Fructose => D-Fructose 6-phosphate. ATP + D-Fructose <=> ADP + D-Fructose 6-phosphate (R00760, EC 2.7.1.4). Catalysed by fructokinase: CO657_00690.
  Sucrose 6-phosphate => D-Fructose + D-Glucose 6-phosphate. Sucrose 6-phosphate + H2O <=> D-Fructose + D-Glucose 6-phosphate (R03921, EC 3.2.1.26). Catalysed by beta-fructofuranosidase: CO657_28420.
  UDP-glucose => Cellulose. UDP-glucose + Cellulose <=> UDP + Cellulose (R02889, EC 2.4.1.12). Catalysed by cellulose synthase (UDP-forming): bcsA (CO657_06050).
  beta-D-Glucoside => D-Glucose. beta-D-Glucoside + H2O <=> D-Glucose + ROH (R03527, EC 3.2.1.21). Catalysed by beta-glucosidase: CO657_23935, CO657_28070; beta-glucosidase: CO657_17500.

Modules complete in this genome:
  Trehalose biosynthesis, D-glucose-1P => trehalose (M00565)
  Glycogen degradation, glycogen => glucose-6P (M00855)
  Glycogen biosynthesis, glucose-1P => glycogen/starch (M00854)
